Aradu.8U98A targets
Arachis duranensis, PlantRegMap

Method: promoter scan with the factor's binding motif, no further support

Genes with the motif in their promoter (1519):
Aradu.00RLR, Aradu.0124J, Aradu.02GMF, Aradu.02IR1, Aradu.03ESY, Aradu.03JGZ, Aradu.03WW6, Aradu.04DPI, Aradu.05MVI, Aradu.075C2, Aradu.07A12, Aradu.07VYH, Aradu.09JHP, Aradu.09RAX, Aradu.09RWH, Aradu.0B5SJ, Aradu.0D4UY, Aradu.0D5TR, Aradu.0D63F, Aradu.0GZ0B, Aradu.0I018, Aradu.0LF45, Aradu.0LK1J, Aradu.0MF46, Aradu.0MW4L,
Aradu.0NA24, Aradu.0QA18, Aradu.0S7BE, Aradu.0S9KB, Aradu.0X6PQ, Aradu.0X7IX, Aradu.0XZ7N, Aradu.0Y6YM, Aradu.0YQ12, Aradu.102BT, Aradu.10CRI, Aradu.10ESY, Aradu.1235N, Aradu.12UHM, Aradu.14ANW, Aradu.14JGK, Aradu.15BP1, Aradu.15LHT, Aradu.161U1, Aradu.16E7C, Aradu.16KLI, Aradu.16UB8, Aradu.17CSK, Aradu.17EG7, Aradu.17R9J,
Aradu.181P4, Aradu.18HYX, Aradu.19IZS, Aradu.19RY6, Aradu.1AJ1T, Aradu.1AM05, Aradu.1C5U5, Aradu.1D069, Aradu.1DI8R, Aradu.1E0HC, Aradu.1F8U9, Aradu.1G0GY, Aradu.1H7JT, Aradu.1J5SQ, Aradu.1J9X4, Aradu.1JL34, Aradu.1KA4U, Aradu.1L4C6, Aradu.1N8DM, Aradu.1P7F8, Aradu.1QY4W, Aradu.1RE3L, Aradu.1T6RD, Aradu.1V5IE, Aradu.1VW6P,
Aradu.1XJ5E, Aradu.1XR4F, Aradu.1ZD47, Aradu.2055D, Aradu.20FA1, Aradu.21RZT, Aradu.21YTC, Aradu.237HP, Aradu.242PQ, Aradu.249ZN, Aradu.24I8J, Aradu.25DTU, Aradu.25R1T, Aradu.25YD7, Aradu.262W4, Aradu.265QA, Aradu.268N3, Aradu.26BRP, Aradu.26FXG, Aradu.26K9K, Aradu.274X2, Aradu.2767Y, Aradu.27G8H, Aradu.28ZLL, Aradu.294CY,
Aradu.29AS3, Aradu.29D0K, Aradu.2C7V1, Aradu.2DT95, Aradu.2F47R, Aradu.2F4XL, Aradu.2G9F1, Aradu.2H5EB, Aradu.2HR11, Aradu.2I7QP, Aradu.2J8II, Aradu.2L303, Aradu.2L462, Aradu.2LG7E, Aradu.2LP8R, Aradu.2M8T2, Aradu.2P39R, Aradu.2RN1W, Aradu.2T5ER, Aradu.2TP67, Aradu.2V0VG, Aradu.2VV41, Aradu.2W51Q, Aradu.2W57A, Aradu.2W73N,
Aradu.2Y12I, Aradu.2Y43U, Aradu.2YY0I, Aradu.302GN, Aradu.30BBS, Aradu.31356, Aradu.31JVP, Aradu.31ZLJ, Aradu.329DD, Aradu.32A9T, Aradu.32RQ0, Aradu.3365C, Aradu.33Q41, Aradu.33TM5, Aradu.35B90, Aradu.35DKZ, Aradu.35NH5, Aradu.35Z4P, Aradu.36B88, Aradu.36I1Y, Aradu.36JFK, Aradu.381YR, Aradu.385GG, Aradu.39J25, Aradu.39J5S,
Aradu.39R56, Aradu.39ZGZ, Aradu.3A47Y, Aradu.3AI2Z, Aradu.3CD7I, Aradu.3E1ZE, Aradu.3E2SZ, Aradu.3E8H9, Aradu.3F1JQ, Aradu.3GC8H, Aradu.3HR4G, Aradu.3HW1V, Aradu.3I1PV, Aradu.3I2QZ, Aradu.3IM1W, Aradu.3K27J, Aradu.3K3P7, Aradu.3LE6B, Aradu.3LG5X, Aradu.3N04M, Aradu.3N4PQ, Aradu.3P6PY, Aradu.3P75R, Aradu.3Q8BC, Aradu.3R22E,
Aradu.3RT4N, Aradu.3T2U9, Aradu.3TC3I, Aradu.3VR1A, Aradu.3W36V, Aradu.3Z3WB, Aradu.40078, Aradu.401HT, Aradu.41QE6, Aradu.422NY, Aradu.42UNZ, Aradu.42YD4, Aradu.43917, Aradu.43D7U, Aradu.44DMI, Aradu.45B10, Aradu.46ERH, Aradu.4704D, Aradu.47T7Y, Aradu.4921N, Aradu.49RAX, Aradu.4B7DJ, Aradu.4DR8L, Aradu.4E5EC, Aradu.4EE1K,
Aradu.4EV79, Aradu.4F24Q, Aradu.4F4WM, Aradu.4FN4U, Aradu.4G00W, Aradu.4GU9T, Aradu.4I0D6, Aradu.4IW8H, Aradu.4J5VA, Aradu.4K9XW, Aradu.4LT4C, Aradu.4M13V, Aradu.4N0S0, Aradu.4N852, Aradu.4PZ9D, Aradu.4Q300, Aradu.4Q6HC, Aradu.4QJ7K, Aradu.4S34G, Aradu.4S63Z, Aradu.4S7D8, Aradu.4S8GV, Aradu.4S9LT, Aradu.4V0ZJ, Aradu.4VU7R,
Aradu.4WY7W, Aradu.502TC, Aradu.508UP, Aradu.5113I, Aradu.51FIA, Aradu.51XRF, Aradu.529CR, Aradu.52B7T, Aradu.52GNW, Aradu.54E1H, Aradu.55EQH, Aradu.55G1C, Aradu.55P0G, Aradu.5625E, Aradu.584LW, Aradu.588S6, Aradu.58D6P, Aradu.59NQ7, Aradu.59PWI, Aradu.59YA3, Aradu.5A1GI, Aradu.5B2EV, Aradu.5B2K1, Aradu.5B569, Aradu.5DM5A,
Aradu.5E1NU, Aradu.5F5TI, Aradu.5FA8C, Aradu.5FH81, Aradu.5G6NQ, Aradu.5I35R, Aradu.5I6E9, Aradu.5K5I7, Aradu.5L41W, Aradu.5L5FW, Aradu.5LD1V, Aradu.5LP3Q, Aradu.5N3RR, Aradu.5NE10, Aradu.5PW7J, Aradu.5Q2BB, Aradu.5R0P3, Aradu.5R4HH, Aradu.5RN8L, Aradu.5S6SR, Aradu.5S8IP, Aradu.5U1LN, Aradu.5UD3Q, Aradu.5X1SL, Aradu.5X2WF,
Aradu.5Y8V4, Aradu.60IB6, Aradu.60SXC, Aradu.61FU3, Aradu.61GLY, Aradu.62CWM, Aradu.62EBL, Aradu.62ZMB, Aradu.642DN, Aradu.64B3S, Aradu.64IL2, Aradu.6516S, Aradu.65TUK, Aradu.65YWZ, Aradu.66UC2, Aradu.67AV0, Aradu.683BN, Aradu.68ZQJ, Aradu.694KT, Aradu.6A1L2, Aradu.6E3VS, Aradu.6F6U5, Aradu.6FB0H, Aradu.6G7Z9, Aradu.6G88G,
Aradu.6GD1V, Aradu.6GZ9E, Aradu.6IJ1E, Aradu.6K05J, Aradu.6K2X8, Aradu.6M2AA, Aradu.6M9JS, Aradu.6M9LZ, Aradu.6N79J, Aradu.6NL7G, Aradu.6NR6S, Aradu.6P1K0, Aradu.6P79E, Aradu.6P807, Aradu.6R6RB, Aradu.6S1TP, Aradu.6SH2X, Aradu.6T7HV, Aradu.6T8XV, Aradu.6T94Y, Aradu.6UI1J, Aradu.6V2WY, Aradu.6V6HA, Aradu.6V7BA, Aradu.6V7Q3,
Aradu.6VC8T, Aradu.6VU3X, Aradu.6W73M, Aradu.6X17U, Aradu.6YP85, Aradu.6Z34Q, Aradu.70JJH, Aradu.70QJA, Aradu.70R5H, Aradu.719RT, Aradu.71DP5, Aradu.71SKG, Aradu.725QX, Aradu.72VL6, Aradu.73C42, Aradu.73QU0, Aradu.73XT1, Aradu.762H7, Aradu.76BXR, Aradu.76EJ2, Aradu.76HQD, Aradu.76WTQ, Aradu.779UX, Aradu.77CWS, Aradu.78HGD,
Aradu.79EIQ, Aradu.79JEZ, Aradu.79NAD, Aradu.7B3WN, Aradu.7B9PZ, Aradu.7BX4H, Aradu.7C164, Aradu.7F28B, Aradu.7H3TJ, Aradu.7HS4G, Aradu.7K5LY, Aradu.7M3LI, Aradu.7RM7Z, Aradu.7T319, Aradu.7T7GF, Aradu.7X6X0, Aradu.7Y15X, Aradu.7Z1R6, Aradu.7ZB45, Aradu.7ZE4W, Aradu.8007J, Aradu.808NS, Aradu.81MY4, Aradu.81T2E, Aradu.82TAC,
Aradu.85G1X, Aradu.85GH9, Aradu.85INT, Aradu.85LHG, Aradu.85Q1M, Aradu.865GB, Aradu.86IX3, Aradu.86TI4, Aradu.8764I, Aradu.87AY8, Aradu.87JYI, Aradu.87VSM, Aradu.889PJ, Aradu.88JR3, Aradu.88M7D, Aradu.88U6W, Aradu.88XP3, Aradu.88Z5A, Aradu.89NJH, Aradu.8B117, Aradu.8B9HM, Aradu.8D12J, Aradu.8EH4T, Aradu.8J509, Aradu.8JZ82,
Aradu.8K0VW, Aradu.8M1A8, Aradu.8MI05, Aradu.8MY8E, Aradu.8N1HX, Aradu.8NK41, Aradu.8P3R8, Aradu.8P6BN, Aradu.8PE87, Aradu.8Q40H, Aradu.8R8AW, Aradu.8SI4I, Aradu.8T9B7, Aradu.8U23V, Aradu.8V1CQ, Aradu.8Y4W7, Aradu.904VK, Aradu.90B63, Aradu.90TGE, Aradu.919C4, Aradu.92DR8, Aradu.92LSD, Aradu.93BUT, Aradu.94IQ0, Aradu.94UA3,
Aradu.94ZGD, Aradu.959MX, Aradu.95XU8, Aradu.963JZ, Aradu.96FID, Aradu.96WXG, Aradu.97H3I, Aradu.97WXZ, Aradu.988BI, Aradu.98IN2, Aradu.98KS9, Aradu.995X7, Aradu.9A7L4, Aradu.9AB51, Aradu.9AK3C, Aradu.9AR70, Aradu.9B0JF, Aradu.9C4VZ, Aradu.9D18Y, Aradu.9H1K7, Aradu.9HQ0E, Aradu.9J6QD, Aradu.9K9BG, Aradu.9L87M, Aradu.9L9TA,
Aradu.9P2SV, Aradu.9P3WJ, Aradu.9PF9H, Aradu.9QG2X, Aradu.9SB6V, Aradu.9T5I3, Aradu.9U4B9, Aradu.9U8X7, Aradu.9X4CI, Aradu.9XD9U, Aradu.9YL8X, Aradu.A0BCT, Aradu.A1NA4, Aradu.A1VIE, Aradu.A24RB, Aradu.A36IG, Aradu.A4QZ4, Aradu.A5KPD, Aradu.A5SUY, Aradu.A5ZY3, Aradu.A75ZA, Aradu.A7NFD, Aradu.A7RL9, Aradu.A8347, Aradu.A92BZ,
Aradu.A9DAK, Aradu.A9JYJ, Aradu.A9QYT, Aradu.A9UGC, Aradu.A9Z84, Aradu.AA5PY, Aradu.AB9GK, Aradu.ADT2B, Aradu.AGQ1J, Aradu.AI177, Aradu.AP3A5, Aradu.AP6U8, Aradu.AP7WX, Aradu.ASE53, Aradu.AT3ZW, Aradu.AU5EF, Aradu.AUY5X, Aradu.B035Y, Aradu.B0BA3, Aradu.B0REH, Aradu.B0RGQ, Aradu.B0XBM, Aradu.B1FHU, Aradu.B1PDV, Aradu.B1W2E,
Aradu.B29D3, Aradu.B2EZC, Aradu.B3L18, Aradu.B46IG, Aradu.B4FEF, Aradu.B5TNQ, Aradu.B5X95, Aradu.B6367, Aradu.B6ELE, Aradu.B6WSD, Aradu.B6YHQ, Aradu.B73ZN, Aradu.B784P, Aradu.B7XG0, Aradu.B85DM, Aradu.BA2YX, Aradu.BAA8F, Aradu.BAL6K, Aradu.BD7BL, Aradu.BDC82, Aradu.BE6XZ, Aradu.BI4HI, Aradu.BJE69, Aradu.BJF5P, Aradu.BKP8V,
Aradu.BNL5H, Aradu.BPZ0W, Aradu.BR0JN, Aradu.BS19Y, Aradu.BT0KU, Aradu.BT2BS, Aradu.BT91T, Aradu.BTC26, Aradu.BV189, Aradu.BWJ6A, Aradu.BY2UH, Aradu.BY7GE, Aradu.BY9ZJ, Aradu.BZ5EZ, Aradu.BZ7R4, Aradu.C07XB, Aradu.C0CGE, Aradu.C0GMC, Aradu.C0YBK, Aradu.C102A, Aradu.C1EEJ, Aradu.C1HUG, Aradu.C1KJF, Aradu.C27S1, Aradu.C2ISW,
Aradu.C3FIF, Aradu.C5WCI, Aradu.C5YVP, Aradu.C674J, Aradu.C6EHZ, Aradu.C6I2X, Aradu.C6I59, Aradu.C6KUC, Aradu.C6T61, Aradu.C796Z, Aradu.C7Q05, Aradu.C7QZF, Aradu.C89XH, Aradu.C8CH8, Aradu.C9EXS, Aradu.C9SND, Aradu.C9W39, Aradu.CA6PJ, Aradu.CAI0E, Aradu.CBY05, Aradu.CDA12, Aradu.CE2N8, Aradu.CFW7L, Aradu.CI09B, Aradu.CJN7V,
Aradu.CKV49, Aradu.CLF24, Aradu.CLV4G, Aradu.CLZ5M, Aradu.CMB5T, Aradu.CMW02, Aradu.CMZ2S, Aradu.CN3KR, Aradu.CNT80, Aradu.CP2NF, Aradu.CR4J4, Aradu.CR73K, Aradu.CRB2F, Aradu.CS6JB, Aradu.CSH73, Aradu.CT0FI, Aradu.CT18S, Aradu.CT1LD, Aradu.CT21N, Aradu.CT66K, Aradu.CU0M3, Aradu.CUD1F, Aradu.CV497, Aradu.CV8C4, Aradu.CVI2N,
Aradu.CW260, Aradu.CX99Z, Aradu.CY5GH, Aradu.CZW32, Aradu.D0263, Aradu.D037K, Aradu.D0AKP, Aradu.D0Z4W, Aradu.D11C1, Aradu.D130L, Aradu.D1DFN, Aradu.D1FGN, Aradu.D1HH7, Aradu.D1PNR, Aradu.D2D38, Aradu.D2L61, Aradu.D2YG8, Aradu.D3TM0, Aradu.D40PF, Aradu.D464G, Aradu.D5AMP, Aradu.D6ZEJ, Aradu.D7GFD, Aradu.D7W41, Aradu.D871C,
Aradu.D8W3H, Aradu.D9CZU, Aradu.D9M4W, Aradu.D9XCS, Aradu.DA3TQ, Aradu.DA52Z, Aradu.DA9XS, Aradu.DB2L3, Aradu.DB6FV, Aradu.DBP4R, Aradu.DBX31, Aradu.DBX63, Aradu.DC3ML, Aradu.DC7ZF, Aradu.DCD0V, Aradu.DD3VV, Aradu.DDR3R, Aradu.DG9SV, Aradu.DH9GD, Aradu.DIS7G, Aradu.DJ0H7, Aradu.DJQ8D, Aradu.DJW6E, Aradu.DK9H9, Aradu.DKD8F,
Aradu.DLN3B, Aradu.DM94F, Aradu.DMA2C, Aradu.DN45L, Aradu.DPC89, Aradu.DRT1C, Aradu.DS35R, Aradu.DS3H4, Aradu.DSK6H, Aradu.DU4SG, Aradu.DU7J6, Aradu.DUF7S, Aradu.DUJ9J, Aradu.DV49N, Aradu.DW8RE, Aradu.DZ4LR, Aradu.E090E, Aradu.E1M5Z, Aradu.E34IK, Aradu.E4H6E, Aradu.E5KJY, Aradu.E6JAQ, Aradu.E6WIZ, Aradu.E7YJ1, Aradu.E80AX,
Aradu.E8W7M, Aradu.E9218, Aradu.E9Y4N, Aradu.E9YD3, Aradu.EAF17, Aradu.EE03A, Aradu.EEM8I, Aradu.EF805, Aradu.EFU60, Aradu.EG26U, Aradu.EGS0W, Aradu.EHB8R, Aradu.EM3TD, Aradu.EQ5L3, Aradu.ES7FL, Aradu.ETD4B, Aradu.EVB0H, Aradu.EWP9T, Aradu.EX52R, Aradu.EX5YL, Aradu.EY5U3, Aradu.EZ7WI, Aradu.F06JI, Aradu.F0ADU, Aradu.F0BMK,
Aradu.F0IY9, Aradu.F2QXB, Aradu.F2X22, Aradu.F2XSS, Aradu.F30S6, Aradu.F37LP, Aradu.F3U3G, Aradu.F4VRK, Aradu.F5ANV, Aradu.F5RAA, Aradu.F63I1, Aradu.F7BLG, Aradu.F7SJK, Aradu.F7Z4Y, Aradu.F8HCE, Aradu.F9633, Aradu.F9BJN, Aradu.FAG1P, Aradu.FAY1C, Aradu.FC172, Aradu.FC4MN, Aradu.FE7ND, Aradu.FE7XB, Aradu.FE8A1, Aradu.FF8ZI,
Aradu.FG7MN, Aradu.FG89G, Aradu.FH1T2, Aradu.FHH9D, Aradu.FI2RL, Aradu.FIN7S, Aradu.FJ0CY, Aradu.FJF3V, Aradu.FLL0H, Aradu.FM9NQ, Aradu.FPF2F, Aradu.FR2HR, Aradu.FS9AD, Aradu.FSG5R, Aradu.FT7IR, Aradu.FU0W6, Aradu.FV17L, Aradu.FVA73, Aradu.FXD9N, Aradu.FXS1X, Aradu.G1J98, Aradu.G1M8H, Aradu.G1PE7, Aradu.G2ICM, Aradu.G3ADH,
Aradu.G3CH2, Aradu.G3DPS, Aradu.G3R8R, Aradu.G455P, Aradu.G4UPX, Aradu.G68BX, Aradu.G6UZ4, Aradu.G6ZJP, Aradu.G7065, Aradu.G7YEW, Aradu.G9P91, Aradu.GB02H, Aradu.GB7Z4, Aradu.GBG51, Aradu.GC9C4, Aradu.GCV2U, Aradu.GDY4Y, Aradu.GE5LA, Aradu.GF12P, Aradu.GF39G, Aradu.GFH4R, Aradu.GG5KP, Aradu.GH61D, Aradu.GHV9J, Aradu.GJG4Z,
Aradu.GK38A, Aradu.GKD84, Aradu.GL7L0, Aradu.GN0HP, Aradu.GN9RA, Aradu.GQ9Z3, Aradu.GRV6E, Aradu.GWZ7A, Aradu.GX25B, Aradu.GZF8P, Aradu.H21KT, Aradu.H2D6Q, Aradu.H41AY, Aradu.H4CHN, Aradu.H65EF, Aradu.H6BB4, Aradu.H6E7J, Aradu.H6JMG, Aradu.H76RB, Aradu.H7UXA, Aradu.H7XW9, Aradu.H88U3, Aradu.H9PD9, Aradu.H9U8I, Aradu.H9ZSN,
Aradu.HBR6D, Aradu.HE75Y, Aradu.HF0IF, Aradu.HFL5I, Aradu.HG0EJ, Aradu.HG6CP, Aradu.HH1DZ, Aradu.HI9D6, Aradu.HIV2G, Aradu.HJI4M, Aradu.HK1JB, Aradu.HN6JU, Aradu.HP2WB, Aradu.HPU9C, Aradu.HQF0H, Aradu.HRK7G, Aradu.HTL4X, Aradu.HU7Y9, Aradu.HU9RC, Aradu.HUM2K, Aradu.HV63T, Aradu.HX6U0, Aradu.HY1A1, Aradu.HY7TP, Aradu.I0JWL,
Aradu.I1DRB, Aradu.I1JUP, Aradu.I2CW4, Aradu.I2XBY, Aradu.I3T4E, Aradu.I3TAM, Aradu.I57FY, Aradu.I5ANM, Aradu.I5NUT, Aradu.I610X, Aradu.I6399, Aradu.I69M4, Aradu.I6TFF, Aradu.I6VUB, Aradu.I72AU, Aradu.I76NQ, Aradu.I78GV, Aradu.I7BHM, Aradu.I7YBK, Aradu.I8U9S, Aradu.I9F9G, Aradu.I9VXB, Aradu.IA52W, Aradu.IA6YI, Aradu.IB5A8,
Aradu.IB8J3, Aradu.ICB9A, Aradu.IDZ6J, Aradu.IE9A6, Aradu.IF1FB, Aradu.IF1JM, Aradu.IFN67, Aradu.IFX7L, Aradu.IG2QJ, Aradu.IGS6P, Aradu.IHS7Y, Aradu.II8BV, Aradu.IID48, Aradu.IIT7A, Aradu.ILW88, Aradu.IMA2F, Aradu.IQZ4T, Aradu.IR9NR, Aradu.ISE5U, Aradu.IVL7E, Aradu.IW7Z9, Aradu.J1G4Q, Aradu.J29NK, Aradu.J2VLX, Aradu.J32MK,
Aradu.J355A, Aradu.J35A1, Aradu.J3GJ6, Aradu.J49ED, Aradu.J6I78, Aradu.J6LLI, Aradu.J6V06, Aradu.J7CRS, Aradu.J8RW0, Aradu.J9PHE, Aradu.J9XDX, Aradu.JB3UH, Aradu.JBI7R, Aradu.JC4ID, Aradu.JDE7S, Aradu.JEU9Y, Aradu.JEX5P, Aradu.JG113, Aradu.JG7GJ, Aradu.JGH8M, Aradu.JI7QV, Aradu.JJ52W, Aradu.JK7GC, Aradu.JL67Z, Aradu.JN637,
Aradu.JPN6T, Aradu.JQQ3G, Aradu.JR9YC, Aradu.JRR3K, Aradu.JUU8Y, Aradu.JV4TN, Aradu.JVL5C, Aradu.JVR5P, Aradu.JW1QU, Aradu.JX8TL, Aradu.JYC3Z, Aradu.K08CN, Aradu.K18SI, Aradu.K1WXQ, Aradu.K26ER, Aradu.K2LPH, Aradu.K358E, Aradu.K3PFV, Aradu.K4QDB, Aradu.K4XRI, Aradu.K60K0, Aradu.K6MA4, Aradu.K7LGT, Aradu.K7QWY, Aradu.K82D6,
Aradu.K86MJ, Aradu.K8CUM, Aradu.K8L18, Aradu.KAA61, Aradu.KAM7V, Aradu.KE0W0, Aradu.KG1UW, Aradu.KG94L, Aradu.KH0LN, Aradu.KH3GJ, Aradu.KHF1G, Aradu.KJ4ZH, Aradu.KKR6V, Aradu.KL0CI, Aradu.KNH52, Aradu.KNJ6Q, Aradu.KP86R, Aradu.KQ4EG, Aradu.KQE3Z, Aradu.KQH6P, Aradu.KS17M, Aradu.KV1U9, Aradu.KW0UC, Aradu.KW4Y4, Aradu.KX34B,
Aradu.KX502, Aradu.KXS0C, Aradu.KY6W5, Aradu.KY78Q, Aradu.KY87Q, Aradu.KYD7Z, Aradu.KZJ8G, Aradu.L0E9K, Aradu.L130Z, Aradu.L1T06, Aradu.L2QMC, Aradu.L3GA1, Aradu.L444P, Aradu.L4S2F, Aradu.L5GD0, Aradu.L5LGV, Aradu.L6D5M, Aradu.L7A06, Aradu.L7IQ5, Aradu.L7XYX, Aradu.L89IT, Aradu.L9AIZ, Aradu.L9M7F, Aradu.LA4G9, Aradu.LBM8H,
Aradu.LBU2P, Aradu.LC02Q, Aradu.LC1QH, Aradu.LC3C1, Aradu.LD8P7, Aradu.LDI0R, Aradu.LFL4V, Aradu.LHA2K, Aradu.LIE0U, Aradu.LIH6D, Aradu.LJH45, Aradu.LK7GU, Aradu.LM9S9, Aradu.LMK9U, Aradu.LMV8M, Aradu.LQN4T, Aradu.LRS1M, Aradu.LY5VN, Aradu.LZ0GU, Aradu.LZ2MX, Aradu.M0247, Aradu.M0KHJ, Aradu.M1AJQ, Aradu.M1ZGJ, Aradu.M2MY1,
Aradu.M3JU2, Aradu.M3PBU, Aradu.M3YTK, Aradu.M4T8Q, Aradu.M53TU, Aradu.M5QA3, Aradu.M66BW, Aradu.M694K, Aradu.M6MWE, Aradu.M8CZU, Aradu.M8L82, Aradu.M8PFR, Aradu.M8SRT, Aradu.MCI5M, Aradu.MCK4G, Aradu.ME4LN, Aradu.MFA2R, Aradu.MGY3I, Aradu.MHD6C, Aradu.MLG2S, Aradu.MM3XA, Aradu.MQH1X, Aradu.MR70H, Aradu.MSX28, Aradu.MT2DA,
Aradu.MU0PR, Aradu.MW1NF, Aradu.MW4LT, Aradu.MW4UM, Aradu.MZ8KS, Aradu.N1G41, Aradu.N1NIY, Aradu.N24M6, Aradu.N49RI, Aradu.N4B27, Aradu.N4NAQ, Aradu.N5EXG, Aradu.N5GUP, Aradu.N604J, Aradu.N624Z, Aradu.N6M6P, Aradu.N6RAF, Aradu.N6UYX, Aradu.N7TR4, Aradu.N7VLT, Aradu.N83UP, Aradu.N8ADY, Aradu.N9DXP, Aradu.N9I5U, Aradu.N9M3B,
Aradu.NB660, Aradu.NC53W, Aradu.NC9F3, Aradu.NFH0D, Aradu.NG7W7, Aradu.NIH31, Aradu.NIR3G, Aradu.NJS73, Aradu.NKZ3U, Aradu.NMQ1N, Aradu.NQ6VL, Aradu.NR3M7, Aradu.NS6XC, Aradu.NT2DE, Aradu.NT7KN, Aradu.NU4M5, Aradu.NU4XB, Aradu.NU7EZ, Aradu.NVM07, Aradu.NY5HE, Aradu.NYJ6A, Aradu.P0FWN, Aradu.P0MQQ, Aradu.P11AK, Aradu.P23GL,
Aradu.P3UTG, Aradu.P4PR7, Aradu.P5G0N, Aradu.P5VH9, Aradu.P6666, Aradu.P6AFP, Aradu.P6B7L, Aradu.P6J32, Aradu.P73FJ, Aradu.P74D5, Aradu.P7TZB, Aradu.P7V2Q, Aradu.P89CD, Aradu.P8DJL, Aradu.P8I3R, Aradu.P8WSM, Aradu.P97BC, Aradu.P9H52, Aradu.PC97C, Aradu.PD3AE, Aradu.PDF66, Aradu.PEP5T, Aradu.PFE1Y, Aradu.PFR3P, Aradu.PG69G,
Aradu.PH3JT, Aradu.PH4X0, Aradu.PH7SK, Aradu.PHY21, Aradu.PK56K, Aradu.PK6TC, Aradu.PL7IJ, Aradu.PL8JZ, Aradu.PM3B0, Aradu.PPZ01, Aradu.PQ5R3, Aradu.PT1RI, Aradu.PT44X, Aradu.PT6YJ, Aradu.PU1U8, Aradu.PV79J, Aradu.PX8EF, Aradu.PZH7G, Aradu.Q04NV, Aradu.Q0WR7, Aradu.Q14N7, Aradu.Q2NKZ, Aradu.Q2RJ9, Aradu.Q2VVJ, Aradu.Q37ME,
Aradu.Q4JCR, Aradu.Q4LZ3, Aradu.Q4R9J, Aradu.Q4WMH, Aradu.Q507J, Aradu.Q55UA, Aradu.Q5BHT, Aradu.Q6T4I, Aradu.Q8NLW, Aradu.Q9H8I, Aradu.QA1YT, Aradu.QAR8W, Aradu.QC0XR, Aradu.QD1UR, Aradu.QDM46, Aradu.QE2M1, Aradu.QEI5A, Aradu.QG3BY, Aradu.QH5V6, Aradu.QKF64, Aradu.QM719, Aradu.QN5ZJ, Aradu.QR1UU, Aradu.QS8M2, Aradu.QSW68,
Aradu.QV0NG, Aradu.QW2XM, Aradu.QW2YT, Aradu.QXQ1E, Aradu.R0QSC, Aradu.R12NH, Aradu.R1DHB, Aradu.R2B96, Aradu.R2UBA, Aradu.R3HWW, Aradu.R4F90, Aradu.R4XLV, Aradu.R5JX6, Aradu.R77I5, Aradu.R79AA, Aradu.R8ADM, Aradu.R9EDT, Aradu.R9LRR, Aradu.R9SMF, Aradu.R9TCK, Aradu.R9XZF, Aradu.RA7IM, Aradu.RBU21, Aradu.RE25L, Aradu.RF9E3,
Aradu.RGB1G, Aradu.RI7MX, Aradu.RIP74, Aradu.RJA7P, Aradu.RK3SX, Aradu.RLI9N, Aradu.RLJ5U, Aradu.RLM0W, Aradu.RN6JQ, Aradu.RQN2P, Aradu.RQU4P, Aradu.RS5KC, Aradu.RSI8W, Aradu.RTJ96, Aradu.RV5FT, Aradu.RV6BG, Aradu.RWC67, Aradu.RZ6Q3, Aradu.S0ASS, Aradu.S0LHQ, Aradu.S0YMC, Aradu.S1IG7, Aradu.S1XXM, Aradu.S1ZNM, Aradu.S342L,
Aradu.S3JVB, Aradu.S3V74, Aradu.S4I37, Aradu.S4ICT, Aradu.S5PR2, Aradu.S6LVZ, Aradu.S6Z23, Aradu.S7H3E, Aradu.S7PJI, Aradu.S8N9R, Aradu.SE870, Aradu.SEA7P, Aradu.SEL23, Aradu.SG8DM, Aradu.SH92J, Aradu.SJ1JD, Aradu.SMT90, Aradu.SN9EF, Aradu.SP1K3, Aradu.SP6H0, Aradu.SR17F, Aradu.SR42N, Aradu.SS90F, Aradu.SSI7D, Aradu.ST3ZN,
Aradu.SU8VS, Aradu.SV32V, Aradu.SX22B, Aradu.SXB7Z, Aradu.T02SH, Aradu.T0KE9, Aradu.T0V0F, Aradu.T1H3M, Aradu.T1Z0F, Aradu.T247R, Aradu.T2ULP, Aradu.T3Q2I, Aradu.T3Z68, Aradu.T4MNE, Aradu.T4W22, Aradu.T55NY, Aradu.T5T0B, Aradu.T66FJ, Aradu.T6B3Q, Aradu.T6ZAW, Aradu.T7EMW, Aradu.T7M3D, Aradu.T7NUG, Aradu.T7S9P, Aradu.T7UUH,
Aradu.T97G7, Aradu.T991P, Aradu.T9CSA, Aradu.TBW39, Aradu.TC2V6, Aradu.TF5Y1, Aradu.TF9ZM, Aradu.TH3YB, Aradu.TI385, Aradu.TL8ZR, Aradu.TLE1X, Aradu.TLI73, Aradu.TM2JG, Aradu.TNI2G, Aradu.TNM6D, Aradu.TP2BD, Aradu.TPT08, Aradu.TR1M1, Aradu.TS442, Aradu.TSI1B, Aradu.TSY93, Aradu.TU9RX, Aradu.TUL3I, Aradu.TV3YY, Aradu.TVV1L,
Aradu.TZ1M5, Aradu.TZ4CE, Aradu.U01Y5, Aradu.U1T2G, Aradu.U2CNG, Aradu.U30JE, Aradu.U33B1, Aradu.U37M2, Aradu.U3IZ9, Aradu.U3RQV, Aradu.U4MXP, Aradu.U526H, Aradu.U57AG, Aradu.U5BKD, Aradu.U61TW, Aradu.U66CD, Aradu.U6HMB, Aradu.U6RYQ, Aradu.U7LAH, Aradu.U7TY3, Aradu.U83W4, Aradu.U8QE6, Aradu.U95FU, Aradu.U9DZ8, Aradu.UAB6A,
Aradu.UD9SB, Aradu.UEE29, Aradu.UF9I8, Aradu.UG8LB, Aradu.UGL1W, Aradu.UGM6Y, Aradu.UGS4Q, Aradu.UJ3EB, Aradu.UJ4T4, Aradu.UM04G, Aradu.UM7P3, Aradu.UN7ZL, Aradu.UQP4Y, Aradu.UTN3K, Aradu.UU2H2, Aradu.UVD4E, Aradu.UX53C, Aradu.V03DR, Aradu.V0MLS, Aradu.V1AME, Aradu.V1JJM, Aradu.V1MNC, Aradu.V1Z49, Aradu.V27ML, Aradu.V2846,
Aradu.V2JDX, Aradu.V2N56, Aradu.V2Z0U, Aradu.V3GCE, Aradu.V4CWI, Aradu.V4L4B, Aradu.V5PAD, Aradu.V7ABI, Aradu.V7RU0, Aradu.V9JW3, Aradu.V9V3G, Aradu.V9VCU, Aradu.VA1B1, Aradu.VB4H3, Aradu.VD33L, Aradu.VD7GZ, Aradu.VE8JS, Aradu.VEZ76, Aradu.VG2Z7, Aradu.VH05G, Aradu.VI1R5, Aradu.VJ5P8, Aradu.VK3QU, Aradu.VM05W, Aradu.VNY1Z,
Aradu.VQ2JX, Aradu.VR1LX, Aradu.VR721, Aradu.VRV7I, Aradu.VRW76, Aradu.VS15C, Aradu.VS34U, Aradu.VU9CQ, Aradu.VV18K, Aradu.VW26U, Aradu.VW5MM, Aradu.VXK5T, Aradu.VY3C1, Aradu.VY5X0, Aradu.VZ7S5, Aradu.W07KG, Aradu.W08N6, Aradu.W0GZN, Aradu.W0PPM, Aradu.W1U6E, Aradu.W1XFV, Aradu.W2C6R, Aradu.W2VXV, Aradu.W3AUF, Aradu.W3FDR,
Aradu.W4F7J, Aradu.W4FQN, Aradu.W4HTY, Aradu.W4IDN, Aradu.W4U93, Aradu.W5254, Aradu.W56IJ, Aradu.W5Y10, Aradu.W6JZF, Aradu.W6M19, Aradu.W6WUP, Aradu.W6X5V, Aradu.W80F3, Aradu.W8MVJ, Aradu.W8PQD, Aradu.W8Y2J, Aradu.WA79I, Aradu.WAR3T, Aradu.WDX5A, Aradu.WE6GV, Aradu.WIT7H, Aradu.WJE7I, Aradu.WJZ76, Aradu.WNH12, Aradu.WQQ8F,
Aradu.WS1DL, Aradu.WS1M9, Aradu.WS3G6, Aradu.WTI0M, Aradu.WTS4M, Aradu.WUX7K, Aradu.WW54U, Aradu.WX14J, Aradu.WXU1F, Aradu.WXZ0F, Aradu.WZ6VA, Aradu.X0D1J, Aradu.X0L98, Aradu.X1RIB, Aradu.X2IP7, Aradu.X2QV0, Aradu.X2S0H, Aradu.X2Y57, Aradu.X513P, Aradu.X5JF5, Aradu.X5UYX, Aradu.X6KFI, Aradu.X6L73, Aradu.X6QN1, Aradu.X7413,
Aradu.X7PMY, Aradu.X7TVV, Aradu.X8GSW, Aradu.XA005, Aradu.XC0HA, Aradu.XCW3G, Aradu.XD6XT, Aradu.XE5HD, Aradu.XEK02, Aradu.XF6CH, Aradu.XGX26, Aradu.XH7QV, Aradu.XI84Q, Aradu.XIM1R, Aradu.XJ1WR, Aradu.XLP63, Aradu.XMW8A, Aradu.XUE97, Aradu.XUP5X, Aradu.XX1YI, Aradu.XY8KB, Aradu.Y12B3, Aradu.Y1FLP, Aradu.Y2B0V, Aradu.Y391G,
Aradu.Y3EGS, Aradu.Y3ZNL, Aradu.Y4DRW, Aradu.Y4VNZ, Aradu.Y66P0, Aradu.Y80SQ, Aradu.Y92M0, Aradu.YC25B, Aradu.YC3N7, Aradu.YCI2Q, Aradu.YCK5T, Aradu.YD8KP, Aradu.YFE7K, Aradu.YHT13, Aradu.YI8DE, Aradu.YJC68, Aradu.YL6AN, Aradu.YL9QE, Aradu.YPJ4Y, Aradu.YQT6I, Aradu.YR762, Aradu.YS2CX, Aradu.YS8K9, Aradu.YSG0U, Aradu.YSN3X,
Aradu.YV7WK, Aradu.YVQ0T, Aradu.YW1IX, Aradu.YWN27, Aradu.YXH0F, Aradu.YXZ49, Aradu.Z07BH, Aradu.Z0GPS, Aradu.Z13J2, Aradu.Z21J5, Aradu.Z2ANL, Aradu.Z2H09, Aradu.Z3Z17, Aradu.Z4AKN, Aradu.Z4HJY, Aradu.Z539W, Aradu.Z57MY, Aradu.Z6UH4, Aradu.Z8K87, Aradu.Z9BAA, Aradu.Z9KZG, Aradu.ZA13P, Aradu.ZA6BZ, Aradu.ZAA0W, Aradu.ZB8C2,
Aradu.ZBY90, Aradu.ZC28Q, Aradu.ZF73D, Aradu.ZFE21, Aradu.ZG8PM, Aradu.ZGR3J, Aradu.ZHD9S, Aradu.ZJ7LY, Aradu.ZK18U, Aradu.ZMY0L, Aradu.ZQK52, Aradu.ZR3JQ, Aradu.ZS4C4, Aradu.ZT2KF, Aradu.ZUF8Z, Aradu.ZV8AX, Aradu.ZW0KJ, Aradu.ZX42L, Aradu.ZY7T0
